CTP biosynthesis via de novo pathway in Krasilnikovia cinnamomea

Class: Pyrimidine metabolism. Proteins placed by automatic annotation (unreviewed entries).

Sub-pathway: UDP from UMP (UMPK route)
Step 1 of 1: UMP kinase (EC 2.7.4.22). Genes: pyrH (EV385_1488, A0A4Q7ZHS3)
  UMP + ATP = UDP + ADP [RHEA:24400]

Sub-pathway: CTP from UDP
Step 2 of 2: CTP synthase (glutamine hydrolyzing) (EC 6.3.4.2). Genes: pyrG (EV385_0609, A0A4Q7ZFV5)
  UTP + L-glutamine + ATP + H2O = CTP + L-glutamate + ADP + phosphate + 2 H(+) [RHEA:26426]
  UTP + NH4(+) + ATP = CTP + ADP + phosphate + 2 H(+) [RHEA:16597]
  L-glutamine + H2O = L-glutamate + NH4(+) [RHEA:15889]
